EMBL GEMs Paracoccus solventivorans DSM 6637: Other Amino Acid Metabolism
Organism: Paracoccus solventivorans DSM 6637
3 reactions and 3 genes.
The model file names no subsystems; reactions are grouped by the subsystem or pathway that their identifiers have in BiGG, VMH, KEGG or MetaCyc, so a group may be only a fragment of its pathway.

1. Choline dehydrogenase, EC 1.1.1.1
   Choline + Nicotinamide adenine dinucleotide => Betaine aldehyde + H+ + Nicotinamide adenine dinucleotide - reduced  (cytosol)
   Genes: WP_073068291.1

2. D amino acid oxidase, EC 1.4.3.3
   D-Alanine + H2O + O2 => Hydrogen peroxide + Ammonium + Pyruvate  (cytosol)
   Genes: WP_073067466.1

3. G glutamyltransferase, EC 2.3.2.2
   L-Alanine + Reduced glutathione => Cys-Gly + 5 L Glutamyl L alanine  (cytosol)
   Genes: WP_073068174.1